Organism: Oceanicella actignis. Proteins placed by automatic annotation (unreviewed entries).

Sub-pathway: S-adenosyl-L-methionine from L-methionine
Step 1 of 1: methionine adenosyltransferase (EC 2.5.1.6). Genes: metK (SAMN05216200_102427, A0A1M7SHE8)
  L-methionine + ATP + H2O = S-adenosyl-L-methionine + phosphate + diphosphate [RHEA:21080]

Pathway: S-adenosyl-L-methionine biosynthesis (amino-acid biosynthesis) in Oceanicella actignis.
